UDP-N-acetyl-alpha-D-glucosamine biosynthesis in Peromyscus maniculatus bairdii

Class: Nucleotide-sugar biosynthesis. Proteins placed by automatic annotation (unreviewed entries).

Sub-pathway: N-acetyl-alpha-D-glucosamine 1-phosphate from alpha-D-glucosamine 6-phosphate (route I)
Step 1 of 2: glucosamine-phosphate N-acetyltransferase (EC 2.3.1.4). Genes: Gnpnat1 (A0A8C8UBD1), ENSPEMG00000026981.1 (A0A8C8W2S7)
  D-glucosamine 6-phosphate + acetyl-CoA = N-acetyl-D-glucosamine 6-phosphate + CoA + H(+) [RHEA:10292]
Step 2 of 2: phosphoacetylglucosamine mutase (EC 5.4.2.3). Genes: Pgm3 (A0A6J0DPE2)
  N-acetyl-alpha-D-glucosamine 1-phosphate = N-acetyl-D-glucosamine 6-phosphate [RHEA:23804]

Sub-pathway: alpha-D-glucosamine 6-phosphate from D-fructose 6-phosphate
Step 1 of 1: glucosamine-6-phosphate deaminase (EC 3.5.99.6). Genes: Gnpda2 (A0A6I9LJE4), Gnpda1 (A0A6J0E7J3)
  alpha-D-glucosamine 6-phosphate + H2O = beta-D-fructose 6-phosphate + NH4(+) [RHEA:12172]
Step 1 of 1: glutamine--fructose-6-phosphate transaminase (isomerizing) (EC 2.6.1.16). Genes: Gfpt2 (A0A6I9LZL1), Gfpt1 (A0A8C8TZD2)
  D-fructose 6-phosphate + L-glutamine = D-glucosamine 6-phosphate + L-glutamate [RHEA:13237]
